L-homocysteine biosynthesis in Rhodopseudomonas pseudopalustris

Class: Amino-acid biosynthesis. Proteins placed by automatic annotation (unreviewed entries).

Sub-pathway: L-homocysteine from S-adenosyl-L-homocysteine
Step 1 of 1: adenosylhomocysteinase (EC 3.13.2.1). Genes: ahcY (SAMN05444123_107156, A0A1H8UPX9)
  S-adenosyl-L-homocysteine + H2O = L-homocysteine + adenosine [RHEA:21708]
